Organism: Sulfuricurvum kujiense DSM 16994, genome GCF_000183725.1 (Campylobacterota); 12 of 14 orthologous groups of one pathway present.

- GlnS, Glutamyl-tRNA synthetase (COG0008; EC 6.1.1.17): SULKU_RS07085 (WP_013460265.1, 432 aa), SULKU_RS07640 (WP_013460376.1, 753 aa), SULKU_RS11915 (WP_013461225.1, 461 aa)
  tRNA(Glu) + L-glutamate + ATP = L-glutamyl-tRNA(Glu) + AMP + diphosphate
- HemA, Glutamyl-tRNA reductase (COG0373; EC 1.2.1.70): SULKU_RS04410 (WP_013459732.1, 430 aa)
  (S)-4-amino-5-oxopentanoate + tRNA(Glu) + NADP(+) = L-glutamyl-tRNA(Glu) + NADPH + H(+)
- HemL, Glutamate-1-semialdehyde aminotransferase (COG0001; EC 5.4.3.8): SULKU_RS04950 (WP_013459839.1, 427 aa)
  (S)-4-amino-5-oxopentanoate = 5-aminolevulinate
- HemB, Delta-aminolevulinic acid dehydratase (porphobilinogen synthase) (COG0113; EC 4.2.1.24): SULKU_RS10915 (WP_013461026.1, 321 aa)
  2 5-aminolevulinate = porphobilinogen + 2 H2O + H(+)
- HemC, Porphobilinogen deaminase (COG0181; EC 2.5.1.61): SULKU_RS04430 (WP_013459736.1, 313 aa)
  4 porphobilinogen + H2O = hydroxymethylbilane + 4 NH4(+)
- HemD, Uroporphyrinogen-III synthase (COG1587; EC 4.2.1.75): SULKU_RS01690 (WP_013459196.1, 213 aa)
  hydroxymethylbilane = uroporphyrinogen III + H2O
- HemE, Uroporphyrinogen-III decarboxylase (COG0407; EC 4.1.1.37): SULKU_RS10505 (WP_013460946.1, 347 aa)
  uroporphyrinogen III + 4 H(+) = coproporphyrinogen III + 4 CO2
- HemN, Coproporphyrinogen III oxidase, SAM-dependent (COG0635; EC 1.3.98.3): SULKU_RS03030 (WP_013459463.1, 353 aa), SULKU_RS10045 (WP_013460852.1, 455 aa)
  coproporphyrinogen III + 2 S-adenosyl-L-methionine = protoporphyrinogen IX + 2 5'-deoxyadenosine + 2 L-methionine + 2 CO2
- FldA, Protoporphyrinogen IX dehydrogenase (menaquionone) (COG0716; EC 1.3.5.3): SULKU_RS06560 (WP_013460160.1, 171 aa)
  protoporphyrinogen IX + 3 a quinone = protoporphyrin IX + 3 a quinol
- HemJ, Protoporphyrinogen oxidase HemJ (COG1981; EC 1.3.99.-): SULKU_RS10845 (WP_013461011.1, 148 aa)
- HemH, Protoheme ferro-lyase (ferrochelatase) (COG0276; EC 4.99.1.1): SULKU_RS06860 (WP_013460220.1, 315 aa)
- CysG2, Siroheme synthase (precorrin-2 oxidase/ferrochelatase domain) (COG1648; EC 1.3.1.76): SULKU_RS05315 (WP_013459913.1, 185 aa)
  precorrin-2 + NAD(+) = sirohydrochlorin + NADH + 2 H(+)
Not found in this genome: HemF (COG0408), HemY (COG1232)

Pathway or system: Heme biosynthesis.
